External stimuli response > pathogen > effector-triggered immunity (ETI) network
Zoysia japonica ssp. nagirizaki, MapMan bin assignment (PLAZA 5.0)

Identifier: 26.9.2
Parent bin: External stimuli response > pathogen
Child terms with annotated genes: External stimuli response > pathogen > effector-triggered immunity (ETI) network > TNL-mediated effector-triggered immunity (2); External stimuli response > pathogen > effector-triggered immunity (ETI) network > RIN4-RPM1 immune signalling (4); External stimuli response > pathogen > effector-triggered immunity (ETI) network > EDS1-PAD4/SAG101 signalling heterodimers (2); External stimuli response > pathogen > effector-triggered immunity (ETI) network > co-regulatory protein (RAR1) (1); External stimuli response > pathogen > effector-triggered immunity (ETI) network > immunity suppressor protein (SOBER/TIPSY) (2)

External stimuli response > pathogen > effector-triggered immunity (ETI) network > TNL-mediated effector-triggered immunity (2):
Zjn_sc00088.1.g02490.1.am.mkhc Zjn_sc00038.1.g03240.1.am.mkhc

External stimuli response > pathogen > effector-triggered immunity (ETI) network > RIN4-RPM1 immune signalling (4):
- Zjn_sc00015.1.g06340.1.am.mk
- Zjn_sc00021.1.g02630.1.cf.mkhc
- Zjn_sc00013.1.g09990.1.am.mkhc
- Zjn_sc00014.1.g09960.1.sm.mkhc

External stimuli response > pathogen > effector-triggered immunity (ETI) network > EDS1-PAD4/SAG101 signalling heterodimers (2):
Zjn_sc00018.1.g06560.1.cf.mkhc, Zjn_sc00031.1.g03000.1.sm.mkhc

External stimuli response > pathogen > effector-triggered immunity (ETI) network > co-regulatory protein (RAR1) (1):
- Zjn_sc00020.1.g01720.1.sm.mkhc

External stimuli response > pathogen > effector-triggered immunity (ETI) network > immunity suppressor protein (SOBER/TIPSY) (2):
Zjn_sc00023.1.g06070.1.am.mkhc, Zjn_sc00023.1.g06090.1.sm.mkhc
